One subsystem of EMBL GEMs Thermotoga caldifontis AZM44c09, a genome-scale metabolic model of Thermotoga caldifontis AZM44c09: 9 reactions and 9 genes.
The model file names no subsystems; reactions are grouped by the subsystem or pathway that their identifiers have in BiGG, VMH, KEGG or MetaCyc, so a group may be only a fragment of its pathway.

reaction | equation | compartment | EC | gene rule | PMID
Aspartate kinase | L-Aspartate + ATP <-> 4-Phospho-L-aspartate + ADP | cytosol | 2.7.2.4 | WP_041077550.1 | -
L-allo-threonine dehydrogenase | L-Allo-threonine + NADP+ <-> L-2-Amino-3-oxobutanoate + H+ + NADPH | cytosol | 1.1.1.381 | WP_041075627.1 | -
Homoserine dehydrogenase (NADPH) | L-Homoserine + NADP+ <-> L-Aspartate 4-semialdehyde + H+ + NADPH | cytosol | 1.1.1.3 | - | -
Dihydrodipicolinate synthase | L-Aspartate 4-semialdehyde + Pyruvate -> 2,3-Dihydrodipicolinate + H+ + 2 H2O | cytosol | - | WP_041076037.1 or WP_052463616.1 | -
Succinyl-diaminopimelate desuccinylase | H2O + N-Succinyl-LL-2,6-diaminoheptanedioate -> LL-2,6-Diaminoheptanedioate + Succinate | cytosol | 3.5.1.18 | WP_041077062.1 or WP_082021624.1 | -
Diaminopimelate epimerase | LL-2,6-Diaminoheptanedioate <-> Meso-2,6-Diaminoheptanedioate | cytosol | 5.1.1.7 | WP_041078348.1 | -
Diaminopimelate decarboxylase | Meso-2,6-Diaminoheptanedioate + H+ -> CO2 + L-Lysine | cytosol | 4.1.1.20 | WP_041077537.1 | -
Succinyldiaminopimelate transaminase | 2-Oxoglutarate + N-Succinyl-LL-2,6-diaminoheptanedioate <-> L-Glutamate + N-Succinyl-2-L-amino-6-oxoheptanedioate | cytosol | 2.6.1.17 | WP_041078070.1 | -
Tetrahydrodipicolinate succinylase | H2O + Succinyl-CoA + 2,3,4,5-Tetrahydrodipicolinate -> CoA + N-Succinyl-2-L-amino-6-oxoheptanedioate | cytosol | 2.3.1.117 | - | -

Subsystem: Threonine and Lysine Metabolism